# Other types of O-glycan biosynthesis - Winkia neuii subsp. anitrata
KEGG pathway wne00514
Organism: Winkia neuii subsp. anitrata (Prokaryotes > Bacteria > Actinomycetota > Winkia)
Genes are placed on KEGG's reference pathway by orthology. The organism may not use every step.
Only part of this genome's gene assignments is listed here.
Class: Metabolism > Glycan biosynthesis and metabolism

O-linked glycosylation is the attachment of monosaccharides to the hydroxyl groups of amino acids, mostly serine and threonine, and is found in eukaryotes, archaea and bacteria. O-glycans exhibit diverse types of modifications where the innermost monosaccharide is N-acetylgalactosamine (map00512), mannose in mammals (map00515), and others (this map) including N-acetylglucosamine, fucose, glucose, galactose, mannose in yeast and arabinose in plants.

Reactions:
- Dolichyl phosphate D-mannose + [Protein]-L-serine <=> Dolichyl phosphate + G13027 (R07620, EC 2.4.1.109). Catalysed by dolichyl-phosphate-mannose-protein mannosyltransferase: PIG85_02480.
